One subsystem of AGORA2 Selenomonas noxia F0398, a genome-scale metabolic model of Selenomonas noxia F0398, version 2.01: 4 reactions and 3 genes.

1. Dimethylallyltranstransferase, EC 2.5.1.1
   Dimethylallyl diphosphate + Isopentenyl diphosphate => Geranyl diphosphate + Diphosphate  (cytosol)
   Genes: unknown genes and HMPREF9432_RS05050 and unknown gene

2. Geranyltranstransferase, EC 2.5.1.10
   Geranyl diphosphate + Isopentenyl diphosphate => Farnesyl diphosphate + Diphosphate  (cytosol)
   Genes: unknown gene and HMPREF9432_RS05050 and unknown genes

3. Farnesyltranstransferase, EC 2.5.1.29
   Farnesyl diphosphate + Isopentenyl diphosphate => 2-trans,6-trans,10-trans-geranylgeranyl diphosphate(3-) + Diphosphate  (cytosol)
   Genes: HMPREF9432_RS02180

4. Farnesyltranstransferase (Trans, Trans, Cis-Geranylgeranyl Diphosphate-Generating), EC 2.5.1.-
   Farnesyl diphosphate + Isopentenyl diphosphate => Diphosphate + trans,trans,cis-Geranylgeranyl diphosphate  (cytosol)
   Genes: HMPREF9432_RS05810

Genes: HMPREF9432_RS05050, HMPREF9432_RS02180, HMPREF9432_RS05810

Subsystem: Cholesterol metabolism